Pathway: Porphyrin metabolism - Candidatus Hodgkinia cicadicola TETULN
KEGG pathway hct00860
Organism: Candidatus Hodgkinia cicadicola TETULN (Prokaryotes > Bacteria > Alphaproteobacteria > Hodgkinia)
Genes are placed on KEGG's reference pathway by orthology. The organism may not use every step.
Class: Metabolism > Metabolism of cofactors and vitamins

Porphyrins are a group of chemical compounds with the backbone ring structure consisting of four linked pyrrole units. Metal complexes of porphyrins, as well as those of corrinoids with the one-carbon shorter ring structure, play important biological roles. They include iron-containing heme, magnesium-containing chlorophyll, nickel-containing coenzyme F430 and cobalt-containing cobamide (such as vitamin B12 coenzyme) as shown in this map.

Cobalamin biosynthesis, cobyrinate a,c-diamide => cobalamin (module M00122, partly present):
(1) Cob(II)yrinate a,c diamide => Adenosyl cobyrinate a,c diamide. 2 ATP + 2 Cob(II)yrinate a,c diamide + [Reduced NADPH---hemoprotein reductase] <=> 2 Triphosphate + 2 Adenosyl cobyrinate a,c diamide + [Oxidized NADPH---hemoprotein reductase] (R12184, EC 2.5.1.17). Catalysed by cob(I)alamin adenosyltransferase: cobO (HCTETULN_004).
(2) Adenosyl cobyrinate a,c diamide => Adenosyl cobyrinate hexaamide. Adenosyl cobyrinate a,c diamide + 4 L-Glutamine + 4 ATP + 4 H2O <=> Adenosyl cobyrinate hexaamide + 4 L-Glutamate + 4 Orthophosphate + 4 ADP (R05225, EC 6.3.5.10). Catalysed by adenosylcobyric acid synthase: cobQ (HCTETULN_001).
(3) Adenosyl cobyrinate hexaamide => Adenosyl cobinamide. ATP + Adenosyl cobyrinate hexaamide + (R)-1-Aminopropan-2-ol <=> ADP + Orthophosphate + Adenosyl cobinamide (R07302, EC 6.3.1.10). Catalysed by adenosylcobinamide-phosphate synthase: cobD (HCTETULN_015).
(4) Adenosyl cobinamide => Adenosyl cobinamide phosphate. Adenosyl cobinamide + ATP <=> Adenosyl cobinamide phosphate + ADP (R05221, EC 2.7.1.156). Catalysed by adenosylcobinamide kinase / adenosylcobinamide-phosphate guanylyltransferase: cobP (HCTETULN_002). Alternatively: Adenosyl cobinamide + GTP <=> Adenosyl cobinamide phosphate + GDP (R06558, EC 2.7.1.156). Catalysed by adenosylcobinamide kinase / adenosylcobinamide-phosphate guanylyltransferase: cobP.
* Alternative to steps 3-4: Adenosyl cobyrinate hexaamide => Adenosyl cobinamide phosphate. Adenosyl cobyrinate hexaamide + D-1-Aminopropan-2-ol O-phosphate + ATP <=> Adenosyl cobinamide phosphate + ADP + Orthophosphate (R06529, EC 6.3.1.10). Catalysed by adenosylcobinamide-phosphate synthase: cobD.
(5) Adenosyl cobinamide phosphate => Adenosine-GDP-cobinamide. Adenosyl cobinamide phosphate + GTP <=> Adenosine-GDP-cobinamide + Diphosphate (R05222, EC 2.7.7.62). Catalysed by adenosylcobinamide kinase / adenosylcobinamide-phosphate guanylyltransferase: cobP.
(6) New starting compound: Dimethylbenzimidazole => N1-(5-Phospho-alpha-D-ribosyl)-5,6-dimethylbenzimidazole. Reaction R04148. No gene is listed for this step.
(7) N1-(5-Phospho-alpha-D-ribosyl)-5,6-dimethylbenzimidazole => alpha-Ribazole. Reaction R04594. No gene is listed for this step.
(8) Adenosine-GDP-cobinamide + alpha-Ribazole => Cobamide coenzyme. Cobamide coenzyme + GMP <=> Adenosine-GDP-cobinamide + alpha-Ribazole (R05223, EC 2.7.8.26). Catalysed by adenosylcobinamide-GDP ribazoletransferase: cobS (HCTETULN_179).

Further reactions:
* Uroporphyrinogen III => Precorrin 2. 2 S-Adenosyl-L-methionine + Uroporphyrinogen III <=> 2 S-Adenosyl-L-homocysteine + Precorrin 2 (R03194, EC 2.1.1.107). Catalysed by uroporphyrin-III C-methyltransferase: cobA (HCTETULN_013).
* Sirohydrochlorin => Cobalt-sirohydrochlorin. Sirohydrochlorin + Cobalt ion <=> Cobalt-sirohydrochlorin + 2 H+ (R05807, EC 4.99.1.3). Catalysed by sirohydrochlorin cobaltochelatase: cbiX (HCTETULN_005).
* Cobalt-factor III => Cobalt-precorrin 4. S-Adenosyl-L-methionine + Cobalt-factor III + Reduced acceptor <=> S-Adenosyl-L-homocysteine + Cobalt-precorrin 4 + Acceptor (R11580, EC 2.1.1.272). Catalysed by precorrin-3B C17-methyltransferase / cobalt-factor III methyltransferase: cobJ (HCTETULN_009).
* Cobalt-precorrin 4 => Cobalt-precorrin 5A. Cobalt-precorrin 4 + S-Adenosyl-L-methionine <=> Cobalt-precorrin 5A + S-Adenosyl-L-homocysteine (R05810, EC 2.1.1.271). Catalysed by precorrin-4/cobalt-precorrin-4 C11-methyltransferase: cobM (HCTETULN_010).
* Cobalt-precorrin 8 <=> Cobyrinate (R05814, EC 5.4.99.60). Catalysed by precorrin-8X/cobalt-precorrin-8 methylmutase: cobH (HCTETULN_006).
* Precorrin 3B => Precorrin 4. S-Adenosyl-L-methionine + Precorrin 3B <=> S-Adenosyl-L-homocysteine + Precorrin 4 (R05180, EC 2.1.1.131). Catalysed by precorrin-3B C17-methyltransferase / cobalt-factor III methyltransferase: cobJ.
* Precorrin 4 => Precorrin 5. S-Adenosyl-L-methionine + Precorrin 4 <=> S-Adenosyl-L-homocysteine + Precorrin 5 (R05181, EC 2.1.1.133). Catalysed by precorrin-4/cobalt-precorrin-4 C11-methyltransferase: cobM.
* Precorrin 8X <=> Hydrogenobyrinate (R05177, EC 5.4.99.61). Catalysed by precorrin-8X/cobalt-precorrin-8 methylmutase: cobH.
* Hydrogenobyrinate a,c diamide => Cob(II)yrinate a,c diamide. Hydrogenobyrinate a,c diamide + Cobalt ion + ATP + H2O <=> Cob(II)yrinate a,c diamide + Orthophosphate + ADP + H+ (R05227, EC 6.6.1.2). Catalysed by cobaltochelatase CobN: cobN (HCTETULN_003); cobaltochelatase CobS: pcobS (HCTETULN_047); cobaltochelatase CobT: cobT (HCTETULN_046).
* L-Glutamate => L-Glutamyl-tRNA(Glu). tRNA(Glu) + L-Glutamate + ATP <=> L-Glutamyl-tRNA(Glu) + Diphosphate + AMP (R05578, EC 6.1.1.17). Catalysed by glutamyl-tRNA synthetase: gltX (HCTETULN_051).
* Cob(I)yrinate a,c diamide => Adenosyl cobyrinate a,c diamide. Cob(I)yrinate a,c diamide + ATP <=> Adenosyl cobyrinate a,c diamide + Triphosphate (R05220, EC 2.5.1.17). Catalysed by cob(I)alamin adenosyltransferase: cobO.
* Cob(I)alamin => Cobamide coenzyme. ATP + Cob(I)alamin <=> Triphosphate + Cobamide coenzyme (R01492, EC 2.5.1.17). Catalysed by cob(I)alamin adenosyltransferase: cobO.
* Cobinamide => Adenosyl cobinamide. ATP + Cobinamide <=> Triphosphate + Adenosyl cobinamide (R07268, EC 2.5.1.17). Catalysed by cob(I)alamin adenosyltransferase: cobO.
